A KEGG organism pathway
Organism: Termitidicoccus mucosus (Prokaryotes > Bacteria > Verrucomicrobiota > Termitidicoccus)
Projected from a reference pathway through KEGG orthologs, so not all of it need apply to this organism.

Genes
* OH491_20935: AMP-binding protein [K01897; EC 6.2.1.3]
* OH491_25020: acyl--CoA ligase [K01897; EC 6.2.1.3]
* OH491_02895: NADP-dependent isocitrate dehydrogenase [K00031; EC 1.1.1.42]
* OH491_07500: superoxide dismutase [K04564; EC 1.15.1.1]
* OH491_14010: superoxide dismutase [K04564; EC 1.15.1.1]

Name of this pathway: Peroxisome - Termitidicoccus mucosus
KEGG pathway tmv04146
Class: Cellular Processes > Transport and catabolism
